Pathway: FoxO signaling pathway - Amphiura filiformis
KEGG pathway afil04068
Organism: Amphiura filiformis (Eukaryotes > Animals > other Deuterostomes > Echinoderms)
Genes are placed on KEGG's reference pathway by orthology. The organism may not use every step.
Only part of this genome's gene assignments is listed here.
Class: Environmental Information Processing > Signal transduction

## Interactions and regulation (reference wiring, genes placed by orthology)
140153010 [TGFB3] activates 140155790 [TGFBR1]/140142503 [TGFBR2].
140155790 [TGFBR1]/140142503 [TGFBR2] activates 140154175 [SMAD3].
ADP activates 140145845 [STK11].
140145845 [STK11] activates 140145830 [PRKAA]/140152484 [PRKAB]/140151170 [PRKAG] and 140140996 [FOXO3] by phosphorylation.
140145830 [PRKAA]/140152484 [PRKAB]/140151170 [PRKAG] activates 140140996 [FOXO3] by phosphorylation.
AMP activates 140145845 [STK11].
140142834 [SMAD4] activates 140154175 [SMAD3].
140171179 [JNK] activates 140140996 [FOXO3] by phosphorylation.
140154318 [NLK] inhibits 140140996 [FOXO3] by phosphorylation.
140164572 [INS] activates 140171210 [INSR].
140171210 [INSR] activates 140149668 [IRS2].
140149668 [IRS2] activates 140161246 [PIK3CA_B_D]/140144277 [PIK3R1_2_3].
140161246 [PIK3CA_B_D]/140144277 [PIK3R1_2_3] activates Phosphatidylinositol-3,4,5-trisphosphate.
Phosphatidylinositol-3,4,5-trisphosphate activates 140150053 [PDPK1].
140150053 [PDPK1] activates 140158501 [IKBKA], 140153606 [AKT] and 140139969 [SGK3] by phosphorylation.
140139969 [SGK3] inhibits 140140996 [FOXO3] by phosphorylation.
140153606 [AKT] activates 140158501 [IKBKA] by phosphorylation.
140153606 [AKT] inhibits 140140996 [FOXO3] by phosphorylation.
140158501 [IKBKA] inhibits 140140996 [FOXO3] by phosphorylation.
140140996 [FOXO3] induces expression of 140158885 [CCNB2]/140155628 [CCNB3], 140166114 [CCND2], 140146612 [CCNG2], 140148985 [CDKN2D], 140137494 [PLK1]/140141575 [PLK2]/140160942 [PLK4], 140145970 [GADD45], 140151365 [ATG12], 140148029 [katE], 140155827 [SOD2], 140141622 [ATM], 140141990 [G6PC] and 140141848 [RAG1].
L-Glutamate activates 140164790 [GRM1].
140164790 [GRM1] binds 140158192 [HOMER].
140158192 [HOMER] indirectly activates 140161246 [PIK3CA_B_D]/140144277 [PIK3R1_2_3].
140151050 [CSNK1E] activates 140140996 [FOXO3] by phosphorylation.
140171250 [P38] activates 140140996 [FOXO3] by phosphorylation.
140151986 [CDK2] inhibits 140140996 [FOXO3] by phosphorylation.
140168363 [PRMT1] activates 140140996 [FOXO3] by methylation.
140153382 [SOS] activates 140136845 [KRAS].
140136845 [KRAS] activates 140159326 [BRAF].
140159326 [BRAF] activates 140171608 [MAP2K1] by phosphorylation.
140171608 [MAP2K1] activates 140164976 [ERK] by phosphorylation.
140164976 [ERK] inhibits 140140996 [FOXO3] by phosphorylation.

## Genes
140161246: phosphatidylinositol 4,5-bisphosphate 3-kinase catalytic subunit beta isoform-like isoform X1 [K00922; EC 2.7.1.153]
140141990: glucose-6-phosphatase [K01084; EC 3.1.3.9]
140151986: cyclin-dependent kinase 2 [K02206; EC 2.7.11.22]
140144277: phosphoinositide-3-kinase regulatory subunit alpha/beta/delta [K02649]
140153382: son of sevenless [K03099]
140148029: catalase [K03781; EC 1.11.1.6]
140159326: B-Raf proto-oncogene serine/threonine-protein kinase [K04365; EC 2.7.11.1]
140171608: mitogen-activated protein kinase kinase 1 [K04368; EC 2.7.12.2]
140164976: mitogen-activated protein kinase 1/3 [K04371; EC 2.7.11.24]
140142503: TGF-beta receptor type-2 [K04388; EC 2.7.11.30]
140145970: growth arrest and DNA-damage-inducible protein [K04402]
140171179: mitogen-activated protein kinase 8/9/10 (c-Jun N-terminal kinase) [K04440; EC 2.7.11.24]
140171250: p38 MAP kinase [K04441; EC 2.7.11.24]
140153606: RAC serine/threonine-protein kinase [K04456; EC 2.7.11.1]
140158501: inhibitor of nuclear factor kappa-B kinase subunit alpha [K04467; EC 2.7.11.10]
140154318: nemo like kinase [K04468; EC 2.7.11.24]
140160976: E1A/CREB-binding protein [K04498; EC 2.3.1.48]
140142834: mothers against decapentaplegic homolog 4 [K04501]
140164572: uncharacterized protein [K04526]
140171210: insulin receptor [K04527; EC 2.7.10.1]
140155827: superoxide dismutase [Mn]-like [K04564; EC 1.15.1.1]
140164790: metabotropic glutamate receptor 1-like [K04603]
140155790: TGF-beta receptor type-1 [K04674; EC 2.7.11.30]
140141622: serine-protein kinase ATM [K04728; EC 2.7.11.1]
140150053: 3-phosphoinositide dependent protein kinase-1 [K06276; EC 2.7.11.1]
140148985: cyclin-dependent kinase 4 inhibitor B-like isoform X1 [K06623]
140137494: polo-like kinase 1 [K06631; EC 2.7.11.21]
140149668: insulin receptor substrate 2 [K07187]
140145830: 5'-AMP-activated protein kinase, catalytic alpha subunit [K07198; EC 2.7.11.31]
140152484: 5'-AMP-activated protein kinase, regulatory beta subunit [K07199]
140151170: 5'-AMP-activated protein kinase, regulatory gamma subunit [K07200]
140145845: serine/threonine-protein kinase 11 [K07298; EC 2.7.11.1]
140136845: GTPase KRas [K07827]
140151365: ubiquitin-like protein ATG12 [K08336]
140141575: polo-like kinase 2 [K08861; EC 2.7.11.21]
140160942: polo-like kinase 4 [K08863; EC 2.7.11.21]
140151050: casein kinase 1, epsilon [K08960; EC 2.7.11.1]
140153559: forkhead box protein G [K09385]
140140996: forkhead box protein O3 [K09408]
140146612: cyclin G2 [K10146]
140166114: G1/S-specific cyclin-D2 [K10151]
140141848: V(D)J recombination-activating protein 1-like [K10628; EC 2.3.2.27]
140171454: NAD-dependent protein deacetylase sirtuin 1 [K11411; EC 2.3.1.286]
140168363: type I protein arginine methyltransferase [K11434; EC 2.1.1.319]
140139969: serum/glucocorticoid-regulated kinase 3 [K13304; EC 2.7.11.1]
140153010: transforming growth factor beta-3 [K13377]
140158192: homer [K15010]
140158885: G2/mitotic-specific cyclin-B2 [K21770]
140155628: G2/mitotic-specific cyclin-B3 [K21771]
140154175: mothers against decapentaplegic homolog 3 [K23605]
